AMP biosynthesis via salvage pathway in Crocuta crocuta

Class: Purine metabolism. Proteins placed by automatic annotation (unreviewed entries).

Sub-pathway: AMP from adenine
Step 1 of 1: adenine phosphoribosyltransferase (EC 2.4.2.7). Genes: Aprt (FOF47_R16376, A0A6G1BAA8)
  AMP + diphosphate = 5-phospho-alpha-D-ribose 1-diphosphate + adenine [RHEA:16609]

Sub-pathway: AMP from adenosine
Step 1 of 1: adenosine kinase (EC 2.7.1.20). Genes: Adk (FOF47_R20414, A0A6G1AG89)
  adenosine + ATP = AMP + ADP + H(+) [RHEA:20824]
